A KEGG organism pathway
Organism: Shewanella mesophila (Prokaryotes > Bacteria > other Gammaproteobacteria > Shewanella)
Projected from a reference pathway through KEGG orthologs, so not all of it need apply to this organism.
Only part of this genome's gene assignments is listed here.

[Reaction sequence 1]
1) Oxaloacetate => Phosphoenolpyruvate. ATP + Oxaloacetate <=> ADP + Phosphoenolpyruvate + CO2 (R00341, EC 4.1.1.49). Catalysed by phosphoenolpyruvate carboxykinase (ATP): K0I73_17860.
2) Phosphoenolpyruvate <=> 2-Phospho-D-glycerate. 2-Phospho-D-glycerate <=> Phosphoenolpyruvate + H2O (R00658, EC 4.2.1.11). Catalysed by enolase 1/2/3: eno (K0I73_13190).
3) 2-Phospho-D-glycerate <=> 3-Phospho-D-glycerate (R01518, EC 5.4.2.12). Catalysed by 2,3-bisphosphoglycerate-independent phosphoglycerate mutase: gpmM (K0I73_18805).
4) 3-Phospho-D-glycerate <=> 3-Phospho-D-glyceroyl phosphate. ATP + 3-Phospho-D-glycerate <=> ADP + 3-Phospho-D-glyceroyl phosphate (R01512, EC 2.7.2.3). Catalysed by phosphoglycerate kinase: K0I73_15585.
5) 3-Phospho-D-glyceroyl phosphate <=> D-Glyceraldehyde 3-phosphate. D-Glyceraldehyde 3-phosphate + Orthophosphate + NAD+ <=> 3-Phospho-D-glyceroyl phosphate + NADH + H+ (R01061, EC 1.2.1.12). Catalysed by glyceraldehyde 3-phosphate dehydrogenase (phosphorylating): K0I73_09565, gap (K0I73_09575).
6) D-Glyceraldehyde 3-phosphate <=> Glycerone phosphate (R01015, EC 5.3.1.1). Catalysed by triosephosphate isomerase (TIM): tpiA (K0I73_05280).
7) Glycerone phosphate + D-Glyceraldehyde 3-phosphate <=> D-Fructose 1,6-bisphosphate. D-Fructose 1,6-bisphosphate <=> Glycerone phosphate + D-Glyceraldehyde 3-phosphate (R01068, EC 4.1.2.13). Catalysed by fructose-bisphosphate aldolase, class II: fba (K0I73_15580).
8) D-Fructose 1,6-bisphosphate => D-Fructose 6-phosphate. D-Fructose 1,6-bisphosphate + H2O <=> D-Fructose 6-phosphate + Orthophosphate (R00762, EC 3.1.3.11). Catalysed by fructose-1,6-bisphosphatase I: K0I73_15240.

[Reaction sequence 2]
1) Pyruvate + Thiamin diphosphate => 2-(alpha-Hydroxyethyl)thiamine diphosphate. Pyruvate + Thiamin diphosphate <=> 2-(alpha-Hydroxyethyl)thiamine diphosphate + CO2 (R00014, EC 1.2.4.1). Catalysed by pyruvate dehydrogenase E1 component: aceE (K0I73_02195).
2) 2-(alpha-Hydroxyethyl)thiamine diphosphate + Enzyme N6-(lipoyl)lysine <=> [Dihydrolipoyllysine-residue acetyltransferase] S-acetyldihydrolipoyllysine + Thiamin diphosphate (R03270, EC 1.2.4.1). Catalysed by pyruvate dehydrogenase E1 component: aceE.
3) [Dihydrolipoyllysine-residue acetyltransferase] S-acetyldihydrolipoyllysine <=> Acetyl-CoA + Enzyme N6-(dihydrolipoyl)lysine. Acetyl-CoA + Enzyme N6-(dihydrolipoyl)lysine <=> CoA + [Dihydrolipoyllysine-residue acetyltransferase] S-acetyldihydrolipoyllysine (R02569, EC 2.3.1.12). Catalysed by pyruvate dehydrogenase E2 component (dihydrolipoyllysine-residue acetyltransferase): aceF (K0I73_02200).
  Alternative to steps 1-3: Pyruvate => Acetyl-CoA. Pyruvate + CoA + NAD+ <=> Acetyl-CoA + CO2 + NADH + H+ (R00209, EC 1.2.1.104). Catalysed by pyruvate dehydrogenase E1 component: aceE; dihydrolipoyl dehydrogenase: lpdA (K0I73_02205); pyruvate dehydrogenase E2 component (dihydrolipoyllysine-residue acetyltransferase): aceF.
4) Enzyme N6-(dihydrolipoyl)lysine <=> Enzyme N6-(lipoyl)lysine. Enzyme N6-(dihydrolipoyl)lysine + NAD+ <=> Enzyme N6-(lipoyl)lysine + NADH + H+ (R07618, EC 1.8.1.4). Catalysed by dihydrolipoyl dehydrogenase: lpdA.

[Reaction sequence 3 (genes listed for only part of it)]
1) alpha-D-Glucose => alpha-D-Glucose 6-phosphate. Reaction R01786 or R02189 or R09085.
2) alpha-D-Glucose 6-phosphate <=> D-Fructose 6-phosphate (R13199, EC 5.3.1.9). Catalysed by glucose-6-phosphate isomerase: pgi (K0I73_13815).
3) D-Fructose 6-phosphate => D-Fructose 1,6-bisphosphate. Reaction R00756 or R05805.
4) D-Fructose 1,6-bisphosphate <=> Glycerone phosphate + D-Glyceraldehyde 3-phosphate. Reaction R01068 (fba), as in step 7 of reaction sequence 1.
5) Glycerone phosphate <=> D-Glyceraldehyde 3-phosphate. Reaction R01015 (tpiA), as in step 6 of reaction sequence 1.
6) D-Glyceraldehyde 3-phosphate <=> 3-Phospho-D-glyceroyl phosphate. Reaction R01061 (K0I73_09565, gap), as in step 5 of reaction sequence 1.
7) 3-Phospho-D-glyceroyl phosphate <=> 3-Phospho-D-glycerate. Reaction R01512 (K0I73_15585), as in step 4 of reaction sequence 1.
8) 3-Phospho-D-glycerate <=> 2-Phospho-D-glycerate. Reaction R01518 (gpmM), as in step 3 of reaction sequence 1.
9) 2-Phospho-D-glycerate <=> Phosphoenolpyruvate. Reaction R00658 (eno), as in step 2 of reaction sequence 1.
10) Phosphoenolpyruvate => Pyruvate. ATP + Pyruvate <=> ADP + Phosphoenolpyruvate (R00200, EC 2.7.1.40). Catalysed by pyruvate kinase: pyk (K0I73_08960).

[Further reactions]
  alpha-D-Glucose <=> beta-D-Glucose (R01602, EC 5.1.3.3). Catalysed by aldose 1-epimerase: K0I73_16470.
  alpha-D-Glucose 6-phosphate <=> beta-D-Glucose 6-phosphate (R02739, EC 5.1.3.15, 5.3.1.9). Catalysed by glucose-6-phosphate 1-epimerase: K0I73_10355; glucose-6-phosphate isomerase: pgi.
  alpha-D-Glucose 6-phosphate <=> beta-D-Fructose 6-phosphate (R02740, EC 5.3.1.9). Catalysed by glucose-6-phosphate isomerase: pgi.
  Pyruvate <=> Phosphoenolpyruvate. ATP + Pyruvate + H2O <=> AMP + Phosphoenolpyruvate + Orthophosphate (R00199, EC 2.7.9.2). Catalysed by pyruvate, water dikinase: ppsA (K0I73_11440).
  Acetate => Acetyl-CoA. ATP + Acetate + CoA <=> AMP + Diphosphate + Acetyl-CoA (R00235, EC 6.2.1.1). Catalysed by acetyl-CoA synthetase: acs (K0I73_11505).
  Acetaldehyde <=> Acetate. Acetaldehyde + NADP+ + H2O <=> Acetate + NADPH + H+ (R00711, EC 1.2.1.-). Catalysed by aldehyde dehydrogenase: K0I73_17615.
  Ethanol <=> Acetaldehyde. Ethanol + NAD+ <=> Acetaldehyde + NADH + H+ (R00754, EC 1.1.1.1). Catalysed by S-(hydroxymethyl)glutathione dehydrogenase / alcohol dehydrogenase: K0I73_11470; acetaldehyde dehydrogenase / alcohol dehydrogenase: adhE (K0I73_09780); alcohol dehydrogenase: yiaY (K0I73_13390).
  D-Glucose 1-phosphate <=> alpha-D-Glucose 6-phosphate (R00959, EC 5.4.2.2). Catalysed by phosphoglucomutase: pgm (K0I73_09720).
  D-Glucose => alpha-D-Glucose 6-phosphate. Protein N(pi)-phospho-L-histidine + D-Glucose <=> Protein histidine + alpha-D-Glucose 6-phosphate (R02738, EC 2.7.1.199). Catalysed by sugar PTS system EIIA component: crr (K0I73_09960); glucose PTS system EIICB or EIICBA component: ptsG (K0I73_04255), K0I73_06150.
  Salicin => Salicin 6-phosphate. Protein N(pi)-phospho-L-histidine + Salicin <=> Protein histidine + Salicin 6-phosphate (R04394, EC 2.7.1.-). Catalysed by sugar PTS system EIIA component: crr.
  Arbutin => Arbutin 6-phosphate. Protein N(pi)-phospho-L-histidine + Arbutin <=> Protein histidine + Arbutin 6-phosphate (R05132, EC 2.7.1.-). Catalysed by sugar PTS system EIIA component: crr.

The pathway described above: Glycolysis / Gluconeogenesis - Shewanella mesophila
KEGG pathway smes00010
Class: Metabolism > Carbohydrate metabolism

[Modules complete in this genome]
  Glycolysis, core module involving three-carbon compounds (M00002)
  Gluconeogenesis, oxaloacetate => fructose-6P (M00003)
  Pyruvate oxidation, pyruvate => acetyl-CoA (M00307)
